A KEGG organism pathway
Organism: Boleophthalmus pectinirostris (great blue-spotted mudskipper) (Eukaryotes > Animals > Fishes > other Teleostei)
The steps and any description are KEGG's general ones. This genome's genes are matched to them by orthology.

[Reaction sequence 1]
1. L-Methionine => S-Adenosyl-L-methionine. Orthophosphate + Diphosphate + S-Adenosyl-L-methionine <=> ATP + L-Methionine + H2O (R00177, EC 2.5.1.6). Catalysed by S-adenosylmethionine synthetase: 110154357, mat2al (110157389), mat2b (110157893), mat2aa (110160558), mat1a (110164299), mat2ab (110172520).
2. S-Adenosyl-L-methionine => S-Adenosyl-L-homocysteine. S-Adenosyl-L-methionine + DNA cytosine <=> S-Adenosyl-L-homocysteine + 5-Methylcytosine in DNA (R04858, EC 2.1.1.37). Catalysed by DNA (cytosine-5)-methyltransferase 1: dnmt1 (110166727); DNA (cytosine-5)-methyltransferase 3: dnmt3ab (110156323), 110157419.
3. S-Adenosyl-L-homocysteine => L-Homocysteine. S-Adenosyl-L-homocysteine + H2O <=> Adenosine + L-Homocysteine (R00192, EC 3.13.2.1). Catalysed by adenosylhomocysteinase: ahcyl2b (110164819), ahcyl1 (110165003), ahcy (110165239), 110166754, 110168556.
4. L-Serine + L-Homocysteine => L-Cystathionine. L-Serine + L-Homocysteine <=> L-Cystathionine + H2O (R01290, EC 4.2.1.22). Catalysed by cystathionine beta-synthase: 110153311, cbsb (110173132).

[Reaction sequence 2 (genes listed for only part of it)]
1. L-Methionine => S-Adenosyl-L-methionine. Reaction R00177 (110154357, mat2al, mat2b, mat2aa, mat1a, mat2ab), as in step 1 of reaction sequence 1.
2. S-Adenosyl-L-methionine => S-Adenosylmethioninamine. S-Adenosyl-L-methionine + H+ <=> S-Adenosylmethioninamine + CO2 (R00178, EC 4.1.1.50). Catalysed by S-adenosylmethionine decarboxylase: amd1 (110157870).
3. S-Adenosylmethioninamine => 5'-Methylthioadenosine. S-Adenosylmethioninamine + Putrescine <=> 5'-Methylthioadenosine + Spermidine (R01920, EC 2.5.1.16). Catalysed by spermidine synthase: srm (110164759).
4. 5'-Methylthioadenosine => 5-Methylthio-D-ribose. Reaction R01401. No gene is listed for this step.
5. 5-Methylthio-D-ribose => S-Methyl-5-thio-D-ribose 1-phosphate. Reaction R04143. No gene is listed for this step.
- Alternative to steps 4-5: 5'-Methylthioadenosine => S-Methyl-5-thio-D-ribose 1-phosphate. 5'-Methylthioadenosine + Orthophosphate <=> Adenine + S-Methyl-5-thio-D-ribose 1-phosphate (R01402, EC 2.4.2.28). Catalysed by 5'-methylthioadenosine phosphorylase: mtap (110165327); purine-nucleoside/S-methyl-5'-thioadenosine phosphorylase / adenosine deaminase: lacc1 (110170669).
6. S-Methyl-5-thio-D-ribose 1-phosphate => S-Methyl-5-thio-D-ribulose 1-phosphate. Reaction R04420. No gene is listed for this step.
7. S-Methyl-5-thio-D-ribulose 1-phosphate => 2,3-Diketo-5-methylthiopentyl-1-phosphate. S-Methyl-5-thio-D-ribulose 1-phosphate <=> 2,3-Diketo-5-methylthiopentyl-1-phosphate + H2O (R07392, EC 4.2.1.109). Catalysed by methylthioribulose-1-phosphate dehydratase: apip (110162602).
8. 2,3-Diketo-5-methylthiopentyl-1-phosphate => 2-Hydroxy-3-keto-5-methylthiopentenyl-1-phosphate. Reaction R07393. No gene is listed for this step.
9. 2-Hydroxy-3-keto-5-methylthiopentenyl-1-phosphate => 1,2-Dihydroxy-5-(methylthio)pent-1-en-3-one. Reaction R07394. No gene is listed for this step.
- Alternative to steps 8-9: 2,3-Diketo-5-methylthiopentyl-1-phosphate => 1,2-Dihydroxy-5-(methylthio)pent-1-en-3-one. 2,3-Diketo-5-methylthiopentyl-1-phosphate + H2O <=> 1,2-Dihydroxy-5-(methylthio)pent-1-en-3-one + Orthophosphate (R07395, EC 3.1.3.77). Catalysed by enolase-phosphatase E1: enoph1 (110157539).
10. 1,2-Dihydroxy-5-(methylthio)pent-1-en-3-one => 4-Methylthio-2-oxobutanoic acid. 1,2-Dihydroxy-5-(methylthio)pent-1-en-3-one + Oxygen <=> 4-Methylthio-2-oxobutanoic acid + Formate (R07364, EC 1.13.11.54). Catalysed by 1,2-dihydroxy-3-keto-5-methylthiopentene dioxygenase: 110155344, adi1 (110155698).
11. 4-Methylthio-2-oxobutanoic acid => L-Methionine. 4-Methylthio-2-oxobutanoic acid + L-Glutamate <=> L-Methionine + 2-Oxoglutarate (R07396, EC 2.6.1.5). Catalysed by tyrosine aminotransferase: tat (110169335).

[Further reactions]
- L-Cystathionine => L-Homocysteine. L-Cystathionine + H2O <=> L-Homocysteine + Ammonia + Pyruvate (R01286, EC 4.4.1.13). Catalysed by kynurenine---oxoglutarate transaminase / cysteine-S-conjugate beta-lyase / glutamine---phenylpyruvate transaminase: 110154758, 110154910, kyat1 (110157436).
- L-Homocysteine => L-Methionine. 5-Methyltetrahydrofolate + L-Homocysteine <=> Tetrahydrofolate + L-Methionine (R00946, EC 2.1.1.13). Catalysed by 5-methyltetrahydrofolate--homocysteine methyltransferase: mtr (110154174).
- L-Cystathionine <=> L-Cysteine. L-Cystathionine + H2O <=> L-Cysteine + Ammonia + 2-Oxobutanoate (R01001, EC 4.4.1.1). Catalysed by cystathionine gamma-lyase: cth (110160141).
- 4-Methylthio-2-oxobutanoic acid => L-Methionine. L-Methionine + H2O + Oxygen <=> 4-Methylthio-2-oxobutanoic acid + Ammonia + Hydrogen peroxide (R00648, EC 1.4.3.2). Catalysed by L-amino-acid oxidase: il4i1 (110161951).
- S-Adenosyl-L-methionine => S-Adenosyl-L-homocysteine. S-Adenosyl-L-methionine + Glycine <=> S-Adenosyl-L-homocysteine + Sarcosine (R00367, EC 2.1.1.20). Catalysed by glycine N-methyltransferase: gnmt (110155508).
- S-Adenosylmethioninamine => 5'-Methylthioadenosine. S-Adenosylmethioninamine + Spermidine <=> 5'-Methylthioadenosine + Spermine (R02869, EC 2.5.1.22). Catalysed by spermine synthase: sms (110158443).
- 1,2-Dihydroxy-5-(methylthio)pent-1-en-3-one => 3-(Methylthio)propanoate. 1,2-Dihydroxy-5-(methylthio)pent-1-en-3-one + Oxygen <=> 3-(Methylthio)propanoate + Formate + CO (R07363, EC 1.13.11.53). Catalysed by 1,2-dihydroxy-3-keto-5-methylthiopentene dioxygenase: 110155344, adi1.
- L-Homocysteine => L-Methionine. Betaine + L-Homocysteine <=> N,N-Dimethylglycine + L-Methionine (R02821, EC 2.1.1.5). Catalysed by betaine-homocysteine S-methyltransferase: 110156680, 110156723, 110157444, 110172084, 110172085.
- L-Homocysteine => L-Methionine. S-Methyl-L-methionine + L-Homocysteine <=> 2 L-Methionine (R11063, EC 2.1.1.10). Catalysed by homocysteine S-methyltransferase: zgc:172121 (110154901).
- 2-Oxobutanoate <=> (S)-2-Aminobutanoate. (S)-2-Aminobutanoate + 2-Oxoglutarate <=> 2-Oxobutanoate + L-Glutamate (R10991, EC 2.6.1.42). Catalysed by branched-chain amino acid aminotransferase: bcat2 (110159996).
- (S)-2-Aminobutanoate => gamma-L-Glutamyl-L-2-aminobutyrate. ATP + L-Glutamate + (S)-2-Aminobutanoate <=> ADP + Orthophosphate + gamma-L-Glutamyl-L-2-aminobutyrate (R10993, EC 6.3.2.2). Catalysed by glutamate---cysteine ligase catalytic subunit: gclc (110157175); glutamate---cysteine ligase regulatory subunit: gclm (110160169).
- gamma-L-Glutamyl-L-2-aminobutyrate => Ophthalmate. ATP + gamma-L-Glutamyl-L-2-aminobutyrate + Glycine <=> ADP + Orthophosphate + Ophthalmate (R10994, EC 6.3.2.3). Catalysed by glutathione synthase: gss (110158009), 110168332, 110175662.
- 2-Oxobutanoate <=> (S)-2-Aminobutanoate. L-Alanine + 2-Oxobutanoate <=> Pyruvate + (S)-2-Aminobutanoate (R10992, EC 2.6.1.44). Catalysed by alanine-glyoxylate transaminase / (R)-3-amino-2-methylpropionate-pyruvate transaminase: agxt2 (110160563).
- L-Cysteine <=> Pyruvate. L-Cysteine + H2O <=> Hydrogen sulfide + Pyruvate + Ammonia (R00782, EC 4.4.1.1, 4.4.1.13). Catalysed by kynurenine---oxoglutarate transaminase / cysteine-S-conjugate beta-lyase / glutamine---phenylpyruvate transaminase: 110154758, 110154910, kyat1; cystathionine gamma-lyase: cth.
- L-Cysteine => 3-Sulfino-L-alanine. L-Cysteine + Oxygen <=> 3-Sulfino-L-alanine (R00893, EC 1.13.11.20). Catalysed by cysteine dioxygenase: cdo1 (110172102).
- 3-Sulfino-L-alanine => 3-Sulfinylpyruvate. 3-Sulfino-L-alanine + 2-Oxoglutarate <=> 3-Sulfinylpyruvate + L-Glutamate (R02619, EC 2.6.1.1). Catalysed by aspartate aminotransferase, cytoplasmic: 110155948, got1 (110157039), got1l1 (110169787); aspartate aminotransferase, mitochondrial: got2 (110175392).
- L-Cysteine <=> Mercaptopyruvate. L-Cysteine + 2-Oxoglutarate <=> Mercaptopyruvate + L-Glutamate (R00895, EC 2.6.1.3). Catalysed by cysteine transaminase: zgc:110843 (110153926).
- Mercaptopyruvate => 3-Mercaptolactate. 3-Mercaptolactate + NAD+ <=> Mercaptopyruvate + NADH + H+ (R03104, EC 1.1.1.27). Catalysed by L-lactate dehydrogenase: 110169317, ldha (110169633), 110172433.
- Mercaptopyruvate => Pyruvate. Mercaptopyruvate + Thioredoxin <=> Hydrogen sulfide + Pyruvate + Thioredoxin disulfide (R03105, EC 2.8.1.2). Catalysed by thiosulfate/3-mercaptopyruvate sulfurtransferase: 110162367, 110162380.
- L-Cysteine <=> Mercaptopyruvate. L-Cysteine + 2-Oxoglutarate <=> Mercaptopyruvate + Glutamate (R00896, EC 2.6.1.1). Catalysed by aspartate aminotransferase, cytoplasmic: 110155948, got1, got1l1; aspartate aminotransferase, mitochondrial: got2.
- L-Cysteate <=> 3-Sulfopyruvate. L-Cysteate + 2-Oxoglutarate <=> 3-Sulfopyruvate + L-Glutamate (R02433, EC 2.6.1.1). Catalysed by aspartate aminotransferase, cytoplasmic: 110155948, got1, got1l1; aspartate aminotransferase, mitochondrial: got2.
- L-Cystine => Thiocysteine. L-Cystine + H2O <=> Pyruvate + Ammonia + Thiocysteine (R02408, EC 4.4.1.1, 4.4.1.13). Catalysed by kynurenine---oxoglutarate transaminase / cysteine-S-conjugate beta-lyase / glutamine---phenylpyruvate transaminase: 110154758, 110154910, kyat1; cystathionine gamma-lyase: cth.
- L-Serine => Dehydroalanine. L-Serine <=> Dehydroalanine + H2O (R00590, EC 4.3.1.17). Catalysed by L-serine/L-threonine ammonia-lyase: sdsl (110155547), sds (110169946).
- O-Phospho-L-serine <=> 3-Phosphonooxypyruvate. O-Phospho-L-serine + 2-Oxoglutarate <=> 3-Phosphonooxypyruvate + L-Glutamate (R04173, EC 2.6.1.52). Catalysed by phosphoserine aminotransferase: psat1 (110161972).
- 3-Phosphonooxypyruvate <=> 3-Phospho-D-glycerate. 3-Phospho-D-glycerate + NAD+ <=> 3-Phosphonooxypyruvate + NADH + H+ (R01513, EC 1.1.1.95). Catalysed by D-3-phosphoglycerate dehydrogenase / 2-oxoglutarate reductase: phgdh (110166631).
- (2R)-3-Sulfolactate <=> 3-Sulfopyruvate. (2R)-3-Sulfolactate + NAD+ <=> 3-Sulfopyruvate + NADH + H+ (R07136, EC 1.1.1.37). Catalysed by malate dehydrogenase: 110155945, mdh1ab (110157014); malate dehydrogenase: mdh2 (110171587).

Name of this pathway: Cysteine and methionine metabolism - Boleophthalmus pectinirostris (great blue-spotted mudskipper)
KEGG pathway bpec00270
Class: Metabolism > Amino acid metabolism

[Modules complete in this genome]
- Methionine degradation (M00035)
- Cysteine biosynthesis, homocysteine + serine => cysteine (M00338)
